Organism: Nocardioides albertanoniae. Proteins placed by automatic annotation (unreviewed entries).

Sub-pathway: sn-glycerol 3-phosphate from glycerol
Step 1 of 1: glycerol kinase (EC 2.7.1.30). Genes: glpK (FB381_0268, A0A543A1E2), glpK (FB381_0265, A0A543A1K2)
  glycerol + ATP = sn-glycerol 3-phosphate + ADP + H(+) [RHEA:21644]

Pathway: glycerol degradation via glycerol kinase pathway (polyol metabolism) in Nocardioides albertanoniae.
